# Nitrotoluene degradation - Clostridium tetani 12124569
KEGG pathway ctet00633
Organism: Clostridium tetani 12124569 (Prokaryotes > Bacteria > Clostridia > Clostridium)
The steps and any description are KEGG's general ones. This genome's genes are matched to them by orthology.
Class: Metabolism > Xenobiotics biodegradation and metabolism

Reactions:
- 2,4-Diamino-6-nitrotoluene <=> 2,4-Diamino-6-hydroxylaminotoluene (R08034, EC 1.2.7.1, 1.2.7.4). Catalysed by pyruvate ferredoxin oxidoreductase alpha subunit: porA (BN906_02773); pyruvate ferredoxin oxidoreductase beta subunit: porB (BN906_02772); pyruvate ferredoxin oxidoreductase delta subunit: porD (BN906_02774); pyruvate ferredoxin oxidoreductase gamma subunit: porC (BN906_02775); anaerobic carbon-monoxide dehydrogenase catalytic subunit: BN906_01229.
